Carnitine shuttle (endoplasmic reticular) in Sarcophilus harrisii
Subsystem of 9305 (GEMsforTrophicLevels), a genome-scale metabolic model of Sarcophilus harrisii. It holds 131 reactions and 7 genes.

- CoA + O-acetylcarnitine <=> acetyl-CoA + L-carnitine in the endoplasmic reticulum. HMR_2780 (EC 2.3.1.7), encoded by CRAT. PMID 14598172, 2351134, 6361812, 8132483.
- L-carnitine [cytosol] + O-acetylcarnitine [endoplasmic reticulum] <=> L-carnitine [endoplasmic reticulum] + O-acetylcarnitine [cytosol]. HMR_2778, encoded by LOC100914422. PMID 14598172, 18406340, 6361812, 8132483, 1735445, 1988962, 2351134, 2355017, 7892212.
- L-carnitine [cytosol] + malonyl-carnitin [endoplasmic reticulum] <=> L-carnitine [endoplasmic reticulum] + malonyl-carnitin [cytosol]. HMR_2783, encoded by SLC25A29 or SLC25A20. PMID 14598172, 18406340, 6361812, 8132483, 1735445, 1988962, 2351134, 2355017, 7892212.
- CoA + malonyl-carnitin <=> L-carnitine + malonyl-CoA in the endoplasmic reticulum. HMR_2785 (EC 2.3.1.7), encoded by CRAT. PMID 1735445, 1988962, 2355017, 6361812, 7892212.
- dodecanoylcarnitine [endoplasmic reticulum] + L-carnitine [cytosol] <=> dodecanoylcarnitine [cytosol] + L-carnitine [endoplasmic reticulum]. HMR_2787, encoded by LOC100914422.
- CoA + dodecanoylcarnitine <=> lauroyl-CoA + L-carnitine in the endoplasmic reticulum. HMR_2788 (EC 2.3.1.7), encoded by CRAT.
- L-carnitine [cytosol] + tridecanoylcarnitine [endoplasmic reticulum] <=> L-carnitine [endoplasmic reticulum] + tridecanoylcarnitine [cytosol]. HMR_2789, encoded by LOC100914422.
- CoA + tridecanoylcarnitine <=> L-carnitine + tridecanoyl-CoA in the endoplasmic reticulum. HMR_2790 (EC 2.3.1.7), encoded by CRAT.
- L-carnitine [cytosol] + tetradecanoylcarnitine [endoplasmic reticulum] <=> L-carnitine [endoplasmic reticulum] + tetradecanoylcarnitine [cytosol]. HMR_2791, encoded by LOC100914422.
- CoA + tetradecanoylcarnitine <=> L-carnitine + myristoyl-CoA in the endoplasmic reticulum. HMR_2792 (EC 2.3.1.7), encoded by CRAT.
- L-carnitine [cytosol] + tetradecenoylcarnitine(5) [endoplasmic reticulum] <=> L-carnitine [endoplasmic reticulum] + tetradecenoylcarnitine(5) [cytosol]. HMR_2793, encoded by LOC100914422.
- (9E)-tetradecenoyl-CoA + L-carnitine <=> CoA + tetradecenoylcarnitine(5) in the endoplasmic reticulum. HMR_2794 (EC 2.3.1.7), encoded by CRAT.
- L-carnitine [cytosol] + tetradecenoylcarnitine(7) [endoplasmic reticulum] <=> L-carnitine [endoplasmic reticulum] + tetradecenoylcarnitine(7) [cytosol]. HMR_2795, encoded by LOC100914422.
- (7Z)-tetradecenoyl-CoA + L-carnitine <=> CoA + tetradecenoylcarnitine(7) in the endoplasmic reticulum. HMR_2796 (EC 2.3.1.7), encoded by CRAT.
- L-carnitine [cytosol] + tetradecenoylcarnitine(9) [endoplasmic reticulum] <=> L-carnitine [endoplasmic reticulum] + tetradecenoylcarnitine(9) [cytosol]. HMR_2797, encoded by LOC100914422.
- 5-tetradecenoyl-CoA + L-carnitine <=> CoA + tetradecenoylcarnitine(9) in the endoplasmic reticulum. HMR_2798 (EC 2.3.1.7), encoded by CRAT.
- L-carnitine [cytosol] + pentadecanoylcarnitine [endoplasmic reticulum] <=> L-carnitine [endoplasmic reticulum] + pentadecanoylcarnitine [cytosol]. HMR_2799, encoded by LOC100914422.
- CoA + pentadecanoylcarnitine <=> L-carnitine + pentadecanoyl-CoA in the endoplasmic reticulum. HMR_2800 (EC 2.3.1.7), encoded by CRAT.
- L-carnitine [cytosol] + L-palmitoylcarnitine [endoplasmic reticulum] <=> L-carnitine [endoplasmic reticulum] + L-palmitoylcarnitine [cytosol]. HMR_2801, encoded by LOC100914422. PMID 14598172, 18406340, 6361812, 8132483, 1735445, 1988962, 2351134, 2355017, 7892212, 9399886.
- CoA + L-palmitoylcarnitine <=> L-carnitine + palmitoyl-CoA in the endoplasmic reticulum. HMR_2803 (EC 2.3.1.7), encoded by CRAT. PMID 1735445, 1988962, 2355017, 6361812, 7892212, 7711730.
- hexadecenoylcarnitine(9) [endoplasmic reticulum] + L-carnitine [cytosol] <=> hexadecenoylcarnitine(9) [cytosol] + L-carnitine [endoplasmic reticulum]. HMR_2805, encoded by LOC100914422.
- 7-hexadecenoyl-CoA + L-carnitine <=> CoA + hexadecenoylcarnitine(9) in the endoplasmic reticulum. HMR_2806 (EC 2.3.1.7), encoded by CRAT.
- L-carnitine [cytosol] + palmitoleoyl-carnitine [endoplasmic reticulum] <=> L-carnitine [endoplasmic reticulum] + palmitoleoyl-carnitine [cytosol]. HMR_2807, encoded by LOC100914422. PMID 14598172, 18406340, 6361812, 8132483, 1735445, 1988962, 2351134, 2355017, 7892212.
- CoA + palmitoleoyl-carnitine <=> L-carnitine + palmitoleoyl-CoA in the endoplasmic reticulum. HMR_2809 (EC 2.3.1.7), encoded by CRAT. PMID 1735445, 1988962, 2355017, 6361812, 7892212.
- heptadecanoylcarnitine [endoplasmic reticulum] + L-carnitine [cytosol] <=> heptadecanoylcarnitine [cytosol] + L-carnitine [endoplasmic reticulum]. HMR_2811, encoded by LOC100914422.
- CoA + heptadecanoylcarnitine <=> heptadecanoyl-CoA + L-carnitine in the endoplasmic reticulum. HMR_2812 (EC 2.3.1.7), encoded by CRAT.
- heptadecenoylcarnitine(7) [endoplasmic reticulum] + L-carnitine [cytosol] <=> heptadecenoylcarnitine(7) [cytosol] + L-carnitine [endoplasmic reticulum]. HMR_2813, encoded by LOC100914422.
- (10Z)-heptadecenoyl-CoA + L-carnitine <=> CoA + heptadecenoylcarnitine(7) in the endoplasmic reticulum. HMR_2814 (EC 2.3.1.7), encoded by CRAT.
- heptadecenoylcarnitine(8) [endoplasmic reticulum] + L-carnitine [cytosol] <=> heptadecenoylcarnitine(8) [cytosol] + L-carnitine [endoplasmic reticulum]. HMR_2815, encoded by LOC100914422.
- 9-heptadecenoyl-CoA + L-carnitine <=> CoA + heptadecenoylcarnitine(8) in the endoplasmic reticulum. HMR_2816 (EC 2.3.1.7), encoded by CRAT.
- L-carnitine [cytosol] + stearoylcarnitine [endoplasmic reticulum] <=> L-carnitine [endoplasmic reticulum] + stearoylcarnitine [cytosol]. HMR 2817, encoded by LOC100914422.
- CoA + stearoylcarnitine <=> L-carnitine + stearoyl-CoA in the endoplasmic reticulum. Carnitine O-Acetyltransferase (EC 2.3.1.7), encoded by CRAT.
- L-carnitine [cytosol] + octadecenoylcarnitine(5) [endoplasmic reticulum] <=> L-carnitine [endoplasmic reticulum] + octadecenoylcarnitine(5) [cytosol]. HMR 2821, encoded by LOC100914422.
- (13Z)-octadecenoyl-CoA + L-carnitine <=> CoA + octadecenoylcarnitine(5) in the endoplasmic reticulum. HMR_2822 (EC 2.3.1.7), encoded by CRAT.
- L-carnitine [cytosol] + octadecenoylcarnitine(7) [endoplasmic reticulum] <=> L-carnitine [endoplasmic reticulum] + octadecenoylcarnitine(7) [cytosol]. HMR_2823, encoded by LOC100914422.
- CoA + octadecenoylcarnitine(7) <=> cis-vaccenoyl-CoA + L-carnitine in the endoplasmic reticulum. HMR_2824 (EC 2.3.1.7), encoded by CRAT.
- L-carnitine [endoplasmic reticulum] + L-oleoylcarnitine [cytosol] => L-carnitine [cytosol] + L-oleoylcarnitine [endoplasmic reticulum]. HMR_2825, encoded by LOC100914422. PMID 14598172, 18406340, 6361812, 8132483, 1735445, 1988962, 2351134, 2355017, 7892212.
- L-carnitine [cytosol] + octadecenoylcarnitine(11) [endoplasmic reticulum] <=> L-carnitine [endoplasmic reticulum] + octadecenoylcarnitine(11) [cytosol]. HMR_2831, encoded by LOC100914422.
- CoA + L-oleoylcarnitine <=> L-carnitine + oleoyl-CoA in the endoplasmic reticulum. Carnitine O-Acetyltransferase (EC 2.3.1.7), encoded by CRAT. PMID 1735445, 1988962, 2355017, 6361812, 7892212.
- (9E)-octadecenoylcarnitine [cytosol] + L-carnitine [endoplasmic reticulum] => (9E)-octadecenoylcarnitine [endoplasmic reticulum] + L-carnitine [cytosol]. HMR_2829, encoded by LOC100914422.
- (9E)-octadecenoylcarnitine + CoA => (9E)-octadecenoyl-CoA + L-carnitine in the endoplasmic reticulum. HMR_2830 (EC 2.3.1.7), encoded by CRAT.
- (7Z)-octadecenoyl-CoA + L-carnitine <=> CoA + octadecenoylcarnitine(11) in the endoplasmic reticulum. HMR_2832 (EC 2.3.1.7), encoded by CRAT.
- (6Z,9Z)-octadecadienoylcarnitine [cytosol] + L-carnitine [endoplasmic reticulum] => (6Z,9Z)-octadecadienoylcarnitine [endoplasmic reticulum] + L-carnitine [cytosol]. HMR_2833, encoded by LOC100914422.
- (6Z,9Z)-octadecadienoylcarnitine + CoA => (6Z,9Z)-octadecadienoyl-CoA + L-carnitine in the endoplasmic reticulum. HMR_2834 (EC 2.3.1.7), encoded by CRAT.
- L-carnitine [cytosol] + nonadecanoylcarnitine [endoplasmic reticulum] <=> L-carnitine [endoplasmic reticulum] + nonadecanoylcarnitine [cytosol]. HMR_2835, encoded by LOC100914422.
- CoA + nonadecanoylcarnitine <=> L-carnitine + nonadecanoyl-CoA in the endoplasmic reticulum. HMR_2836 (EC 2.3.1.7), encoded by CRAT.
- eicosanoylcarnitine [endoplasmic reticulum] + L-carnitine [cytosol] <=> eicosanoylcarnitine [cytosol] + L-carnitine [endoplasmic reticulum]. HMR_2837, encoded by LOC100914422.
- CoA + eicosanoylcarnitine <=> eicosanoyl-CoA + L-carnitine in the endoplasmic reticulum. HMR_2838 (EC 2.3.1.7), encoded by CRAT.
- eicosenoylcarnitine(9) [endoplasmic reticulum] + L-carnitine [cytosol] <=> eicosenoylcarnitine(9) [cytosol] + L-carnitine [endoplasmic reticulum]. HMR_2839, encoded by LOC100914422.
- (11Z)-eicosenoyl-CoA + L-carnitine <=> CoA + eicosenoylcarnitine(9) in the endoplasmic reticulum. HMR_2840 (EC 2.3.1.7), encoded by CRAT.
- eicosenoylcarnitine(11) [endoplasmic reticulum] + L-carnitine [cytosol] <=> eicosenoylcarnitine(11) [cytosol] + L-carnitine [endoplasmic reticulum]. HMR_2841, encoded by LOC100914422.
- 9-eicosenoyl-CoA + L-carnitine <=> CoA + eicosenoylcarnitine(11) in the endoplasmic reticulum. HMR_2842 (EC 2.3.1.7), encoded by CRAT.
- eicosenoylcarnitine(7) [endoplasmic reticulum] + L-carnitine [cytosol] <=> eicosenoylcarnitine(7) [cytosol] + L-carnitine [endoplasmic reticulum]. HMR_2843, encoded by LOC100914422.
- (13Z)-eicosenoyl-CoA + L-carnitine <=> CoA + eicosenoylcarnitine(7) in the endoplasmic reticulum. HMR_2844 (EC 2.3.1.7), encoded by CRAT.
- (8Z,11Z)-eicosadienoylcarnitine [cytosol] + L-carnitine [endoplasmic reticulum] <=> (8Z,11Z)-eicosadienoylcarnitine [endoplasmic reticulum] + L-carnitine [cytosol]. HMR_2845, encoded by LOC100914422.
- (8Z,11Z)-eicosadienoyl-CoA + L-carnitine <=> (8Z,11Z)-eicosadienoylcarnitine + CoA in the endoplasmic reticulum. HMR_2846 (EC 2.3.1.7), encoded by CRAT.
- (5Z,8Z,11Z)-eicosatrienoylcarnitine [cytosol] + L-carnitine [endoplasmic reticulum] <=> (5Z,8Z,11Z)-eicosatrienoylcarnitine [endoplasmic reticulum] + L-carnitine [cytosol]. HMR_2847, encoded by LOC100914422.
- (5Z,8Z,11Z)-eicosatrienoyl-CoA + L-carnitine <=> (5Z,8Z,11Z)-eicosatrienoylcarnitine + CoA in the endoplasmic reticulum. HMR_2848 (EC 2.3.1.7), encoded by CRAT.
- heneicosanoylcarnitine [endoplasmic reticulum] + L-carnitine [cytosol] <=> heneicosanoylcarnitine [cytosol] + L-carnitine [endoplasmic reticulum]. HMR_2849, encoded by LOC100914422.
- CoA + heneicosanoylcarnitine <=> heneicosanoyl-CoA + L-carnitine in the endoplasmic reticulum. HMR_2850 (EC 2.3.1.7), encoded by CRAT.
- docosanoylcarnitine [endoplasmic reticulum] + L-carnitine [cytosol] <=> docosanoylcarnitine [cytosol] + L-carnitine [endoplasmic reticulum]. HMR 2851, encoded by LOC100914422.
- CoA + docosanoylcarnitine <=> docosanoyl-CoA + L-carnitine in the endoplasmic reticulum. Carnitine O-Acetyltransferase (EC 2.3.1.7), encoded by CRAT.
- docosenoylcarnitine [endoplasmic reticulum] + L-carnitine [cytosol] <=> docosenoylcarnitine [cytosol] + L-carnitine [endoplasmic reticulum]. HMR_2853, encoded by LOC100914422.
- (13Z)-docosenoyl-CoA + L-carnitine <=> CoA + docosenoylcarnitine in the endoplasmic reticulum. HMR_2854 (EC 2.3.1.7), encoded by CRAT.
- docosenoylcarnitine(11) [endoplasmic reticulum] + L-carnitine [cytosol] <=> docosenoylcarnitine(11) [cytosol] + L-carnitine [endoplasmic reticulum]. HMR_2855, encoded by LOC100914422.
- (11Z)-docosenoyl-CoA + L-carnitine <=> CoA + docosenoylcarnitine(11) in the endoplasmic reticulum. HMR_2856 (EC 2.3.1.7), encoded by CRAT.
- L-carnitine [cytosol] + octadecatrienoylcarnitine [endoplasmic reticulum] <=> L-carnitine [endoplasmic reticulum] + octadecatrienoylcarnitine [cytosol]. HMR 2857, encoded by LOC100914422.
- CoA + octadecatrienoylcarnitine <=> L-carnitine + linolenoyl-CoA in the endoplasmic reticulum. Carnitine O-Acetyltransferase (EC 2.3.1.7), encoded by CRAT.
- (6Z,9Z,12Z,15Z)-octadecatetraenoylcarnitine [cytosol] + L-carnitine [endoplasmic reticulum] <=> (6Z,9Z,12Z,15Z)-octadecatetraenoylcarnitine [endoplasmic reticulum] + L-carnitine [cytosol]. HMR 2861, encoded by LOC100914422.
- (6Z,9Z,12Z,15Z)-octadecatetraenoyl-CoA + L-carnitine <=> (6Z,9Z,12Z,15Z)-octadecatetraenoylcarnitine + CoA in the endoplasmic reticulum. Carnitine O-Acetyltransferase (EC 2.3.1.7), encoded by CRAT.
- (8Z,11Z,14Z,17Z)-eicosatetraenoylcarnitine [cytosol] + L-carnitine [endoplasmic reticulum] <=> (8Z,11Z,14Z,17Z)-eicosatetraenoylcarnitine [endoplasmic reticulum] + L-carnitine [cytosol]. HMR_2863, encoded by LOC100914422.
- (8Z,11Z,14Z,17Z)-eicosatetraenoyl-CoA + L-carnitine <=> (8Z,11Z,14Z,17Z)-eicosatetraenoylcarnitine + CoA in the endoplasmic reticulum. HMR_2864 (EC 2.3.1.7), encoded by CRAT.
- (5Z,8Z,11Z,14Z,17Z)-eicosapentaenoylcarnitine [cytosol] + L-carnitine [endoplasmic reticulum] <=> (5Z,8Z,11Z,14Z,17Z)-eicosapentaenoylcarnitine [endoplasmic reticulum] + L-carnitine [cytosol]. HMR 2865, encoded by LOC100914422.
- (5Z,8Z,11Z,14Z,17Z)-eicosapentaenoyl-CoA + L-carnitine <=> (5Z,8Z,11Z,14Z,17Z)-eicosapentaenoylcarnitine + CoA in the endoplasmic reticulum. Carnitine O-Acetyltransferase (EC 2.3.1.7), encoded by CRAT.
- (7Z,10Z,13Z,16Z,19Z)-docosapentaenoylcarnitine [cytosol] + L-carnitine [endoplasmic reticulum] <=> (7Z,10Z,13Z,16Z,19Z)-docosapentaenoylcarnitine [endoplasmic reticulum] + L-carnitine [cytosol]. HMR_2867, encoded by LOC100914422.
- (7Z,10Z,13Z,16Z,19Z)-docosapentaenoyl-CoA + L-carnitine <=> (7Z,10Z,13Z,16Z,19Z)-docosapentaenoylcarnitine + CoA in the endoplasmic reticulum. HMR_2868 (EC 2.3.1.7), encoded by CRAT.
- docosahexaenoylcarnitine [endoplasmic reticulum] + L-carnitine [cytosol] <=> docosahexaenoylcarnitine [cytosol] + L-carnitine [endoplasmic reticulum]. HMR_2869, encoded by LOC100914422.
- (4Z,7Z,10Z,13Z,16Z,19Z)-docosahexaenoyl-CoA + L-carnitine <=> CoA + docosahexaenoylcarnitine in the endoplasmic reticulum. HMR_2870 (EC 2.3.1.7), encoded by CRAT.
- (11Z,14Z,17Z)-eicosatrienoylcarnitine [cytosol] + L-carnitine [endoplasmic reticulum] <=> (11Z,14Z,17Z)-eicosatrienoylcarnitine [endoplasmic reticulum] + L-carnitine [cytosol]. HMR_2871, encoded by LOC100914422.
- (11Z,14Z,17Z)-eicosatrienoyl-CoA + L-carnitine <=> (11Z,14Z,17Z)-eicosatrienoylcarnitine + CoA in the endoplasmic reticulum. HMR_2872 (EC 2.3.1.7), encoded by CRAT.
- 13,16,19-docosatrienoylcarnitine [cytosol] + L-carnitine [endoplasmic reticulum] <=> 13,16,19-docosatrienoylcarnitine [endoplasmic reticulum] + L-carnitine [cytosol]. HMR_2873, encoded by LOC100914422.
- 13,16,19-docosatrienoyl-CoA + L-carnitine <=> 13,16,19-docosatrienoylcarnitine + CoA in the endoplasmic reticulum. HMR_2874 (EC 2.3.1.7), encoded by CRAT.
- 10,13,16,19-docosatetraenoylcarnitine [cytosol] + L-carnitine [endoplasmic reticulum] <=> 10,13,16,19-docosatetraenoylcarnitine [endoplasmic reticulum] + L-carnitine [cytosol]. HMR_2875, encoded by LOC100914422.
- 10,13,16,19-docosatetraenoyl-CoA + L-carnitine <=> 10,13,16,19-docosatetraenoylcarnitine + CoA in the endoplasmic reticulum. HMR_2876 (EC 2.3.1.7), encoded by CRAT.
- 12,15,18,21-tetracosatetraenoylcarnitine [cytosol] + L-carnitine [endoplasmic reticulum] <=> 12,15,18,21-tetracosatetraenoylcarnitine [endoplasmic reticulum] + L-carnitine [cytosol]. HMR_2878, encoded by LOC100914422.
- 12,15,18,21-tetracosatetraenoyl-CoA + L-carnitine <=> 12,15,18,21-tetracosatetraenoylcarnitine + CoA in the endoplasmic reticulum. HMR_2879 (EC 2.3.1.7), encoded by CRAT.
- L-carnitine [cytosol] + linoleic-carnitine [endoplasmic reticulum] <=> L-carnitine [endoplasmic reticulum] + linoleic-carnitine [cytosol]. HMR_2880, encoded by LOC100914422.
- CoA + linoleic-carnitine <=> L-carnitine + linoleoyl-CoA in the endoplasmic reticulum. HMR_2882 (EC 2.3.1.7), encoded by CRAT.
- gamma-linolenoylcarnitine [endoplasmic reticulum] + L-carnitine [cytosol] <=> gamma-linolenoylcarnitine [cytosol] + L-carnitine [endoplasmic reticulum]. HMR 2884, encoded by LOC100914422.
- CoA + gamma-linolenoylcarnitine <=> gamma-linolenoyl-CoA + L-carnitine in the endoplasmic reticulum. Carnitine O-Acetyltransferase (EC 2.3.1.7), encoded by CRAT.
- eicosatrienoylcarnitine [endoplasmic reticulum] + L-carnitine [cytosol] <=> eicosatrienoylcarnitine [cytosol] + L-carnitine [endoplasmic reticulum]. HMR 2888, encoded by LOC100914422.
- CoA + eicosatrienoylcarnitine <=> dihomo-gamma-linolenoyl-CoA + L-carnitine in the endoplasmic reticulum. Carnitine O-Acetyltransferase (EC 2.3.1.7), encoded by CRAT.
- arachidonyl-carnitine [endoplasmic reticulum] + L-carnitine [cytosol] <=> arachidonyl-carnitine [cytosol] + L-carnitine [endoplasmic reticulum]. HMR_2892, encoded by LOC100914422.
- arachidonyl-carnitine + CoA <=> arachidonyl-CoA + L-carnitine in the endoplasmic reticulum. HMR_2894 (EC 2.3.1.7), encoded by CRAT.
- L-carnitine [cytosol] + ocosatetraenoylcarnitine [endoplasmic reticulum] <=> L-carnitine [endoplasmic reticulum] + ocosatetraenoylcarnitine [cytosol]. HMR_2896, encoded by LOC100914422.
- (7Z,10Z,13Z,16Z)-docosatetraenoyl-CoA + L-carnitine <=> CoA + ocosatetraenoylcarnitine in the endoplasmic reticulum. HMR_2897 (EC 2.3.1.7), encoded by CRAT.
- (4Z,7Z,10Z,13Z,16Z)-docosapentaenoylcarnitine [cytosol] + L-carnitine [endoplasmic reticulum] <=> (4Z,7Z,10Z,13Z,16Z)-docosapentaenoylcarnitine [endoplasmic reticulum] + L-carnitine [cytosol]. HMR_2898, encoded by LOC100914422.
- (4Z,7Z,10Z,13Z,16Z)-docosapentaenoyl-CoA + L-carnitine <=> (4Z,7Z,10Z,13Z,16Z)-docosapentaenoylcarnitine + CoA in the endoplasmic reticulum. HMR_2899 (EC 2.3.1.7), encoded by CRAT.
- eicosadienoylcarnitine [endoplasmic reticulum] + L-carnitine [cytosol] <=> eicosadienoylcarnitine [cytosol] + L-carnitine [endoplasmic reticulum]. HMR_2900, encoded by LOC100914422.
- (11Z,14Z)-eicosadienoyl-CoA + L-carnitine <=> CoA + eicosadienoylcarnitine in the endoplasmic reticulum. HMR_2901 (EC 2.3.1.7), encoded by CRAT.
- (13Z,16Z)-docosadienoylcarnitine [cytosol] + L-carnitine [endoplasmic reticulum] <=> (13Z,16Z)-docosadienoylcarnitine [endoplasmic reticulum] + L-carnitine [cytosol]. HMR_2902, encoded by LOC100914422.
- (13Z,16Z)-docosadienoyl-CoA + L-carnitine <=> (13Z,16Z)-docosadienoylcarnitine + CoA + H+ in the endoplasmic reticulum. HMR_2903 (EC 2.3.1.7), encoded by CRAT.
- 10,13,16-docosatrienoylcarnitine [cytosol] + L-carnitine [endoplasmic reticulum] <=> 10,13,16-docosatrienoylcarnitine [endoplasmic reticulum] + L-carnitine [cytosol]. HMR_2904, encoded by LOC100914422.
- 10,13,16-docosatrienoyl-CoA + L-carnitine <=> 10,13,16-docosatrienoylcarnitine + CoA in the endoplasmic reticulum. HMR_2905 (EC 2.3.1.7), encoded by CRAT.
- CoA + tricosanoylcarnitine <=> L-carnitine + tricosanoyl-CoA in the cytosol. HMR_2906 (EC 2.3.1.21), encoded by CPT1A or CPT1B or CPT1C.
- L-carnitine [cytosol] + tricosanoylcarnitine [endoplasmic reticulum] <=> L-carnitine [endoplasmic reticulum] + tricosanoylcarnitine [cytosol]. HMR_2907, encoded by LOC100914422.
- CoA + tricosanoylcarnitine <=> L-carnitine + tricosanoyl-CoA in the endoplasmic reticulum. HMR_2908 (EC 2.3.1.7), encoded by CRAT.
- L-carnitine [cytosol] + tetracosanoylcarnitine [endoplasmic reticulum] <=> L-carnitine [endoplasmic reticulum] + tetracosanoylcarnitine [cytosol]. HMR_2910, encoded by LOC100914422.
- CoA + tetracosanoylcarnitine <=> L-carnitine + tetracosanoyl-CoA in the endoplasmic reticulum. HMR_2911 (EC 2.3.1.7), encoded by CRAT.
- (15Z)-tetracosenoylcarnitine [cytosol] + L-carnitine [endoplasmic reticulum] <=> (15Z)-tetracosenoylcarnitine [endoplasmic reticulum] + L-carnitine [cytosol]. HMR_2913, encoded by LOC100914422.
- (15Z)-tetracosenoyl-CoA + L-carnitine <=> (15Z)-tetracosenoylcarnitine + CoA in the endoplasmic reticulum. HMR_2914 (EC 2.3.1.7), encoded by CRAT.
- CoA + tetracosanoylcarnitine <=> L-carnitine + tetracosanoyl-CoA in the cytosol. HMR_2909 (EC 2.3.1.21), encoded by CPT1A or CPT1B or CPT1C.
- (15Z)-tetracosenoyl-CoA + L-carnitine <=> (15Z)-tetracosenoylcarnitine + CoA in the cytosol. HMR_2912 (EC 2.3.1.21), encoded by CPT1A or CPT1B or CPT1C.
- CoA + hexacosanoylcarnitine <=> hexacosanoyl-CoA + L-carnitine in the cytosol. HMR_2915 (EC 2.3.1.21), encoded by CPT1A or CPT1B or CPT1C.
- hexacosanoylcarnitine [endoplasmic reticulum] + L-carnitine [cytosol] <=> hexacosanoylcarnitine [cytosol] + L-carnitine [endoplasmic reticulum]. HMR_2916, encoded by LOC100914422.
- CoA + hexacosanoylcarnitine <=> hexacosanoyl-CoA + L-carnitine in the endoplasmic reticulum. HMR_2917 (EC 2.3.1.7), encoded by CRAT.
- hexacosenoylcarnitine [endoplasmic reticulum] + L-carnitine [cytosol] <=> hexacosenoylcarnitine [cytosol] + L-carnitine [endoplasmic reticulum]. HMR_2919, encoded by LOC100914422.
- CoA + hexacosenoylcarnitine <=> hexacosenoyl-CoA + L-carnitine in the cytosol. HMR_2918 (EC 2.3.1.21), encoded by CPT1A or CPT1B or CPT1C.
- (9Z,12Z,15Z,18Z,21Z)-tetracosapentaenoyl-CoA + L-carnitine <=> (9Z,12Z,15Z,18Z,21Z)-tetracosapentaenoylcarnitine + CoA in the cytosol. HMR_2921 (EC 2.3.1.21), encoded by CPT1A or CPT1B or CPT1C.
- (9Z,12Z,15Z,18Z,21Z)-tetracosapentaenoylcarnitine [cytosol] + L-carnitine [endoplasmic reticulum] <=> (9Z,12Z,15Z,18Z,21Z)-tetracosapentaenoylcarnitine [endoplasmic reticulum] + L-carnitine [cytosol]. HMR_2922, encoded by LOC100914422.
- (9Z,12Z,15Z,18Z,21Z)-tetracosapentaenoyl-CoA + L-carnitine <=> (9Z,12Z,15Z,18Z,21Z)-tetracosapentaenoylcarnitine + CoA in the endoplasmic reticulum. HMR_2923 (EC 2.3.1.7), encoded by CRAT.
- (9Z,12Z,15Z,18Z)-tetracosatetraenoyl-CoA + L-carnitine <=> (9Z,12Z,15Z,18Z)-tetracosatetraenoylcarnitine + CoA in the cytosol. HMR_2924 (EC 2.3.1.21), encoded by CPT1A or CPT1B or CPT1C.
- (9Z,12Z,15Z,18Z)-tetracosatetraenoylcarnitine [cytosol] + L-carnitine [endoplasmic reticulum] <=> (9Z,12Z,15Z,18Z)-tetracosatetraenoylcarnitine [endoplasmic reticulum] + L-carnitine [cytosol]. HMR_2925, encoded by LOC100914422.
- (9Z,12Z,15Z,18Z)-tetracosatetraenoyl-CoA + L-carnitine <=> (9Z,12Z,15Z,18Z)-tetracosatetraenoylcarnitine + CoA in the endoplasmic reticulum. HMR_2926 (EC 2.3.1.7), encoded by CRAT.
- (6Z,9Z,12Z,15Z,18Z)-tetracosapentaenoyl-CoA + L-carnitine <=> (6Z,9Z,12Z,15Z,18Z)-tetracosapentaenoylcarnitine + CoA in the cytosol. HMR_2927 (EC 2.3.1.21), encoded by CPT1A or CPT1B or CPT1C.
- (6Z,9Z,12Z,15Z,18Z)-tetracosapentaenoylcarnitine [cytosol] + L-carnitine [endoplasmic reticulum] <=> (6Z,9Z,12Z,15Z,18Z)-tetracosapentaenoylcarnitine [endoplasmic reticulum] + L-carnitine [cytosol]. HMR_2928, encoded by LOC100914422.
- (6Z,9Z,12Z,15Z,18Z)-tetracosapentaenoyl-CoA + L-carnitine <=> (6Z,9Z,12Z,15Z,18Z)-tetracosapentaenoylcarnitine + CoA in the endoplasmic reticulum. HMR_2929 (EC 2.3.1.7), encoded by CRAT.
- (6Z,9Z,12Z,15Z,18Z,21Z)-tetracosahexaenoyl-CoA + L-carnitine <=> (6Z,9Z,12Z,15Z,18Z,21Z)-tetracosahexaenoylcarnitine + CoA in the cytosol. HMR_2930 (EC 2.3.1.21), encoded by CPT1A or CPT1B or CPT1C.
- (6Z,9Z,12Z,15Z,18Z,21Z)-tetracosahexaenoylcarnitine [cytosol] + L-carnitine [endoplasmic reticulum] <=> (6Z,9Z,12Z,15Z,18Z,21Z)-tetracosahexaenoylcarnitine [endoplasmic reticulum] + L-carnitine [cytosol]. HMR_2931, encoded by LOC100914422.
- (6Z,9Z,12Z,15Z,18Z,21Z)-tetracosahexaenoyl-CoA + L-carnitine <=> (6Z,9Z,12Z,15Z,18Z,21Z)-tetracosahexaenoylcarnitine + CoA in the endoplasmic reticulum. HMR_2932 (EC 2.3.1.7), encoded by CRAT.
- CoA + hexacosenoylcarnitine <=> hexacosenoyl-CoA + L-carnitine in the endoplasmic reticulum. HMR_2920 (EC 2.3.1.7), encoded by CRAT.